Glyoxylate and dicarboxylate metabolism in Streptomyces vietnamensis GIM4 0001
Subsystem of EMBL GEMs Streptomyces vietnamensis GIM4 0001, a genome-scale metabolic model of Streptomyces vietnamensis GIM4 0001. It holds 3 reactions and 7 genes.
The model file names no subsystems; reactions are grouped by the subsystem or pathway that their identifiers have in BiGG, VMH, KEGG or MetaCyc, so a group may be only a fragment of its pathway.

1. Glycolate oxidase, EC 1.1.3.15
   Glycolate + O2 -> Glyoxylate + Hydrogen peroxide  (cytosol)
   Genes: WP_041129447.1 or WP_052499238.1

2. Glyoxylate oxidase
   Glyoxylate + H2O + NAD+ -> 2 H+ + NADH + Oxalate  (cytosol)
   Genes: WP_041129868.1 or WP_041130922.1 or WP_041133109.1 or WP_052498968.1

3. Glycine oxidase, EC 1.4.3.19, 1.4.3.3
   Glycine + H2O + O2 -> Glyoxylate + Hydrogen peroxide + Ammonium  (cytosol)
   Genes: WP_041127539.1

Genes: WP_041129868.1, WP_041130922.1, WP_041133109.1, WP_052498968.1, WP_041129447.1, WP_052499238.1, WP_041127539.1